Organism: Brachyspira pilosicoli B2904
Category: Metabolite Pathway / Metabolic
Propagated by homology from SMP0002079

Summary:
The assembly of a biotin-carboxyl carrier protein starts with a biotin carboxyl carrier protein monomer interacting with an ATP, and a biotin through a biotin -acetyl-coa-carboxylase ligase resulting in the release of a hydrogen ion, an AMP, a diphosphate and a biotynylated BCCP monomer. The latter compound reacts spontaneously to create a biotinylated BCCP dimer. This compound in turn reacts with a hydrogen carbonate and an ATP driven biotin carboxylase resulting in the release of ADP, a hydrogen Ion , a phosphate and a carboxylated biotinylated BCCP dimer. This complex can be degraded by reacting with water, an acetyl0CoA, and an ATP driven acetyl-CoA carboxyltransferase resulting in the release of a hydrogen ion, a phosphate, an ADP, a malonyl-CoA and a biotynylated BCCP dimer

Proteins:
Acetyl-CoA carboxylase

Genes in the diagram:
carB, accB

Compounds and other labels in the diagram:
a biotinylated [BCCP dimer]; Acetyl-CoA; Adenosine diphosphate; Adenosine monophosphate; Adenosine triphosphate; Biotin; Biotin-Carboxyl Carrying Protein; Biotinylated [BCCP monomer]; carboxylated-biotinylated [BCCP dimer]; Hydrogen carbonate; Hydrogen Ion; Malonyl-CoA; Phosphate; Pyrophosphate; Water

Reactions among these elements:
1. Acetyl-CoA + Hydrogen carbonate + Adenosine triphosphate => Adenosine diphosphate + Phosphate + Hydrogen Ion + Malonyl-CoA; catalyst: acetyl-CoA carboxylase, Acetyl-CoA carboxylase
2. Adenosine triphosphate + Biotin + Biotin-Carboxyl Carrying Protein => Hydrogen Ion + Adenosine monophosphate + Pyrophosphate + Biotinylated [BCCP monomer]; catalyst: biotin-[acetyl-CoA carboxylase] synthetase
3. Biotinylated [BCCP monomer] => a biotinylated [BCCP dimer]
4. a biotinylated [BCCP dimer] + Adenosine triphosphate + Hydrogen carbonate => carboxylated-biotinylated [BCCP dimer] + Hydrogen Ion + Adenosine diphosphate + Phosphate; catalyst: acetyl-CoA carboxylase

Pathway: Biotin-Carboxyl Carrier Protein Assembly (SMP0361707)